Predicted complex DNTTIP1-MIDEAS-PHF12-PWWP2A and others
Organism: Homo sapiens
Complex Portal accession: CPX-15456

Components:
- MIDEAS (Mitotic deacetylase-associated SANT domain protein, UniProt Q6PJG2)
- PWWP2A (PWWP domain-containing protein 2A, UniProt Q96N64)
- TRERF1 (Transcriptional-regulating factor 1, UniProt Q96PN7)
- PHF12 (PHD finger protein 12, UniProt Q96QT6)
- DNTTIP1 (Deoxynucleotidyltransferase terminal-interacting protein 1, UniProt Q9H147)
- RERE (Arginine-glutamic acid dipeptide repeats protein, UniProt Q9P2R6)

hu.MAP: huMAP3_09513.1
Evidence: machine learning method evidence used in automatic assertion (ECO:0008004)